EMBL GEMs Erwinia gerundensis: genome-scale metabolic model of Erwinia gerundensis
Built automatically with CarveMe from the RefSeq genome (Machado et al. 2018, PMID 30192979).

The model has 2472 reactions, 1594 metabolites and 1230 genes. Metabolites by compartment: cytosol 888, periplasm 401, extracellular space 305.
The model file names no subsystems; reactions are grouped by the subsystem or pathway that their identifiers have in BiGG, VMH, KEGG or MetaCyc, so a group may be only a fragment of its pathway.

Subsystems (reactions, genes):
- Exchange and demand reactions: 302, 0
- Transport, Inner Membrane: 277, 225
- Transport, Outer Membrane Porin: 252, 14
- Glycerophospholipid metabolism: 220, 26
- Cofactor and Prosthetic Group Biosynthesis: 168, 168
- Nucleotide Salvage Pathway: 142, 97
- Cell Envelope Biosynthesis: 133, 59
- Alternate Carbon Metabolism: 125, 116
- Transport: 97, 155
- Membrane Lipid Metabolism: 64, 33
- Inorganic Ion Transport and Metabolism: 60, 58
- Lipopolysaccharide Biosynthesis / Recycling: 59, 46
- Transport, extracellular: 49, 39
- Transport, Outer Membrane: 40, 25
- Arginine and proline metabolism: 40, 42
- Oxidative Phosphorylation: 38, 56
- Murein Recycling: 34, 32
- Purine and Pyrimidine Biosynthesis: 25, 24
- Glycolysis / Gluconeogenesis: 23, 38
- Methionine Metabolism: 19, 18
- Tyrosine, Tryptophan, and Phenylalanine Metabolism: 19, 24
- Valine, leucine, and isoleucine metabolism: 16, 19
- Cysteine Metabolism: 14, 30
- Threonine and Lysine Metabolism: 14, 20
- Pyruvate metabolism: 13, 16
- Citric Acid Cycle: 12, 19
- Pentose phosphate pathway: 12, 15
- Reactions with no subsystem: 12, 14
- Murein Biosynthesis: 12, 10
- Histidine metabolism: 10, 9
- Glycine and Serine Metabolism: 10, 14
- Nitrogen metabolism: 9, 5
- Folate Metabolism: 9, 10
- Alanine and Aspartate Metabolism: 8, 13
- 4 hydroxyphenylacetate catabolism: 7, 4
- Lysine metabolism: 6, 6
- Methylglyoxal Metabolism: 5, 10
- Anaplerotic Reactions: 5, 6
- Sulfur metabolism: 4, 4
- Carbohydrates and related molecules: 4, 2
- Fatty Acid Metabolism: 4, 5
- Glutamate metabolism: 4, 7
- Glyoxylate and dicarboxylate metabolism: 4, 4
- Aromatic Acid Breakdown: 3, 11
- Butanoate metabolism: 3, 4
- Glycerolipid metabolism: 3, 5
- ATP-driven transport: 3, 13
- Glycine, serine and threonine metabolism: 3, 1
- Starch and sucrose metabolism: 3, 3
- Aromatic Compound degradation: 3, 1
- Putative Transporters: 3, 4
- Fructose and mannose metabolism: 3, 2
- Glyoxylate Metabolism: 3, 4
- NAD Metabolism: 3, 1
- Aromatic Compounds Degradation, B Ketoadipate pathway: 2, 2
- 1 2 Propanediol Catabolism: 2, 1
- Other Amino Acid Metabolism: 2, 3
- Nucleotides: 2, 1
- Secondary transporters: 2, 2
- Phosphate and sulfur: 2, 1
- Central Metabolism: 2, 4
- Pyrimidine metabolism: 2, 1
- Oxidoreduction of electron transfer metabolites: 2, 14
- Biomass and maintenance functions: 2, 4
- Amino Acid Metabolism: 2, 2
- Respiration: 2, 1
- Glycine, serine, alanine, and threonine metabolism: 2, 2
- Carbohydrate Metabolism: 1, 1
- Fatty Acid Degradation: 1, 1
- Vitamins and Cofactor Biosynthesis: 1, 1
- Redox Metabolism: 1, 1
- ARG transport: 1, 1
- Alanine, aspartate and glutamate metabolism: 1, 1
- Alternate Carbon and Nitrogen source, Amines and Polyamines Metabolism: 1, 1
- Cellulose Metabolism: 1, 1
- Methane metabolism: 1, 3
- Iron uptake and metabolism: 1, 3
- Membrane bioenergetics: 1, 1
- Photosynthesis: 1, 0
- Glycolysis: 1, 2
- Calvin cycle/Pentose phosphate pathway: 1, 1
- Glutathione metabolism: 1, 2
- Tyrosine metabolism: 1, 1
- Nucleotide Metabolism: 1, 1
- Polyprenyl Metabolism: 1, 1
- Inositol phosphate metabolism: 1, 0
- Inositol Metabolism: 1, 1
- Other: 1, 0
- ORN transport: 1, 4
- Vitamin B6 metabolism: 1, 1
- Raffinose Metabolism: 1, 2
- Alternate Carbon source: 1, 1
- Pentose and glucuronate interconversions: 1, 1
- SUCC transport: 1, 1
- Cofactor and Prosthetic Group Metabolism: 1, 4
- Thiamine metabolism: 1, 0
- Amino acids and related molecules: 1, 1
- Tryptophan metabolism: 1, 4
- Transport, ABC system: 1, 5
- Nucleotides and nucleic acids: 1, 4

Biomass reaction Biomass reaction: 0.000215957 10-Formyltetrahydrofolate + 0.497466 L-Alanine + 0.000215957 S-Adenosyl-L-methionine + 0.286451 L-Arginine + 0.233442 L-Asparagine + 0.233442 L-Aspartate + 52.4155 ATP + 0.00504062 Calcium + 0.00504062 Chloride + 0.000557809 Coenzyme A + 9.68419e-05 Co2+ + 0.129292 CTP + 0.000686609 Cu2+ + 0.0886878 L-Cysteine + 0.0253397 DATP + 0.0261638 DCTP + 0.0261638 DGTP + 0.0253397 DTTP + 0.000215957 Flavin adenine dinucleotide oxidized + 0.00650293 Fe2+ + 0.00756142 Fe3+ + 0.254849 L-Glutamine + 0.254849 L-Glutamate + 0.59329 Glycine + 0.208303 GTP + 47.0666 H2O + 0.0917461 L-Histidine + 0.281354 L-Isoleucine + 0.189029 Potassium + 0.436303 L-Leucine + 0.332324 L-Lysine + 0.148832 L-Methionine + 0.00840103 Magnesium + 0.000215957 5,10-Methylenetetrahydrofolate + 0.000669178 Mn2+ + 9.68419e-05 Menaquinol 8 + 0.00177318 Nicotinamide adenine dinucleotide + 0.000432883 Nicotinamide adenine dinucleotide phosphate + 0.179414 L-Phenylalanine + 0.214074 L-Proline + 0.000215957 Pyridoxal 5'-phosphate + 0.000215957 Riboflavin + 0.208977 L-Serine + 0.004201 Sulfate + 0.000215957 5,6,7,8-Tetrahydrofolate + 0.000215957 Thiamine diphosphate + 0.245675 L-Threonine + 0.0550478 L-Tryptophan + 0.133541 L-Tyrosine + 0.0968419 Undecaprenyl-diphospho-N-acetylmuramoyl-(N-acetylglucosamine)-L-ala-D-glu-meso-2,6-diaminopimeloyl-D-ala-D-ala + 0.139553 UTP + 0.409798 L-Valine + 0.000330231 Zinc => 52.2462 ADP + 52.2462 H+ + 52.242 Phosphate + 0.749462 Diphosphate